L-lysine biosynthesis via DAP pathway in Chitinophaga niabensis

Class: Amino-acid biosynthesis. Proteins placed by automatic annotation (unreviewed entries).

Sub-pathway: (S)-tetrahydrodipicolinate from L-aspartate
Step 1 of 4: aspartate kinase (EC 2.7.2.4). Genes: SAMN04488055_1867 (A0A1N6EW72), SAMN04488055_5307 (A0A1N6K8H9)
  L-aspartate + ATP = 4-phospho-L-aspartate + ADP [RHEA:23776]
Step 1 of 4: aspartate kinase (EC 2.7.2.4); homoserine dehydrogenase (EC 1.1.1.3). Genes: SAMN04488055_1902 (A0A1N6EY58)
  L-aspartate + ATP = 4-phospho-L-aspartate + ADP [RHEA:23776]
  L-homoserine + NAD(+) = L-aspartate 4-semialdehyde + NADH + H(+) [RHEA:15757]
  L-homoserine + NADP(+) = L-aspartate 4-semialdehyde + NADPH + H(+) [RHEA:15761]
Step 2 of 4: aspartate-semialdehyde dehydrogenase (EC 1.2.1.11). Genes: asd (SAMN04488055_4477, A0A1N6JUS3)
  L-aspartate 4-semialdehyde + phosphate + NADP(+) = 4-phospho-L-aspartate + NADPH + H(+) [RHEA:24284]
Step 3 of 4: 4-hydroxy-tetrahydrodipicolinate synthase (EC 4.3.3.7). Genes: dapA (SAMN04488055_5545, A0A1N6KCT3)
  L-aspartate 4-semialdehyde + pyruvate = (2S,4S)-4-hydroxy-2,3,4,5-tetrahydrodipicolinate + H2O + H(+) [RHEA:34171]

Sub-pathway: DL-2,6-diaminopimelate from LL-2,6-diaminopimelate
Step 1 of 1: diaminopimelate epimerase (EC 5.1.1.7). Genes: dapF (SAMN04488055_0984, A0A1N6DQG4)
  (2S,6S)-2,6-diaminopimelate = meso-2,6-diaminopimelate [RHEA:15393]

Sub-pathway: L-lysine from DL-2,6-diaminopimelate
Step 1 of 1: diaminopimelate decarboxylase (EC 4.1.1.20). Genes: lysA (SAMN04488055_3609, A0A1N6J432)
  meso-2,6-diaminopimelate + H(+) = L-lysine + CO2 [RHEA:15101]
